A KEGG organism pathway
Organism: Coxiella burnetii RSA 331 (Prokaryotes > Bacteria > other Gammaproteobacteria > Coxiella)
Projected from a reference pathway through KEGG orthologs, so not all of it need apply to this organism.

Reactions
Stearoyl-CoA => Oleoyl-CoA. Stearoyl-CoA + 2 Ferrocytochrome b5 + Oxygen + 2 H+ <=> Oleoyl-CoA + 2 Ferricytochrome b5 + 2 H2O (R02222, EC 1.14.19.1). Catalysed by stearoyl-CoA desaturase (Delta-9 desaturase): COXBURSA331_A1023.
Palmitoyl-CoA => Palmitoleoyl-CoA. Palmitoyl-CoA + 2 Ferrocytochrome b5 + Oxygen + 2 H+ <=> Palmitoleoyl-CoA + 2 Ferricytochrome b5 + 2 H2O (R12173, EC 1.14.19.1). Catalysed by stearoyl-CoA desaturase (Delta-9 desaturase): COXBURSA331_A1023.

This pathway is Biosynthesis of unsaturated fatty acids - Coxiella burnetii RSA 331.
KEGG pathway cbs01040
Class: Metabolism > Lipid metabolism
